# Protein biosynthesis > translation initiation > mRNA loading

Organism: Cucumis sativus
Source: MapMan bin assignment (MapMan store resource 536)

Protein biosynthesis > translation initiation > mRNA loading > mRNA unwinding factor (eIF4A) (2):
- csav3_7g034670
- csav3_3g043700

Protein biosynthesis > translation initiation > mRNA loading > mRNA unwinding factor (eIF4B) (2):
- csav3_2g024990
- csav3_7g000840

Protein biosynthesis > translation initiation > mRNA loading > eIF4F mRNA unwinding complex (3):
- csav3_1g032830
- csav3_2g010940
- csav3_3g010520

Protein biosynthesis > translation initiation > mRNA loading > eIF-iso4F unwinding complex (3):
csav3_4g036460, csav3_1g029120, csav3_2g012490

Protein biosynthesis > translation initiation > mRNA loading > mRNA poly-A-tail binding factor (PABP) (4):
csav3_7g008460, csav3_3g036430, csav3_3g018370, csav3_6g004880

Protein biosynthesis > translation initiation > mRNA loading > RNA-cap-binding factor (4EHP) (1):
- csav3_3g043200

Identifier: 17.3.2
Parent bin: Protein biosynthesis > translation initiation
Child terms with annotated genes: Protein biosynthesis > translation initiation > mRNA loading > mRNA unwinding factor (eIF4A) (2); Protein biosynthesis > translation initiation > mRNA loading > mRNA unwinding factor (eIF4B) (2); Protein biosynthesis > translation initiation > mRNA loading > eIF4F mRNA unwinding complex (3); Protein biosynthesis > translation initiation > mRNA loading > eIF-iso4F unwinding complex (3); Protein biosynthesis > translation initiation > mRNA loading > mRNA poly-A-tail binding factor (PABP) (4); Protein biosynthesis > translation initiation > mRNA loading > RNA-cap-binding factor (4EHP) (1)
